Organism: candidate division MSBL1 archaeon SCGC-AAA382A13. Proteins placed by automatic annotation (unreviewed entries).

Sub-pathway: (S)-dihydroorotate from bicarbonate
Step 2 of 3: aspartate carbamoyltransferase (EC 2.1.3.2). Genes: pyrB (AKJ50_01575, A0A133VFJ4)
  carbamoyl phosphate + L-aspartate = N-carbamoyl-L-aspartate + phosphate + H(+) [RHEA:20013]
Step 3 of 3: dihydroorotase (EC 3.5.2.3). Genes: pyrC (AKJ50_01580, A0A133VFG3)
  (S)-dihydroorotate + H2O = N-carbamoyl-L-aspartate + H(+) [RHEA:24296]

Sub-pathway: UMP from orotate
Step 1 of 2: orotate phosphoribosyltransferase (EC 2.4.2.10). Genes: pyrE (AKJ50_01245, A0A133VFW6)
  orotidine 5'-phosphate + diphosphate = orotate + 5-phospho-alpha-D-ribose 1-diphosphate [RHEA:10380]
Step 2 of 2: orotidine-5'-phosphate decarboxylase (EC 4.1.1.23). Genes: pyrF (AKJ50_01250, A0A133VFV3)
  orotidine 5'-phosphate + H(+) = UMP + CO2 [RHEA:11596]

Not placed at a step:
Member. Genes: pyrD (AKJ50_01590, A0A133VFH8)
  (S)-dihydroorotate + A = orotate + AH2 [RHEA:18073]
Other members. Genes: pyrK (AKJ50_01585, A0A133VFI8)

Pathway: UMP biosynthesis via de novo pathway (pyrimidine metabolism) in candidate division MSBL1 archaeon SCGC-AAA382A13.
